A KEGG organism pathway
Organism: Candidatus Hepatoplasma crinochetorum (Prokaryotes > Bacteria > Mycoplasmatota > Hepatoplasma)
The steps and any description are KEGG's general ones. This genome's genes are matched to them by orthology.

## Genes
  eno (X271_00525): Enolase [K01689; EC 4.2.1.11]
  rnjB (X271_00087): Ribonuclease J 2 [K12574; EC 3.1.-.-]
  rnjA (X271_00266): Ribonuclease J 1 [K12574; EC 3.1.-.-]
  pfkA (X271_00524): 6-phosphofructokinase isozyme 1 [K00850; EC 2.7.1.11]
  dnaK (X271_00352): Heat shock protein 70 [K04043]

This pathway is RNA degradation - Candidatus Hepatoplasma crinochetorum.
KEGG pathway hcr03018
Class: Genetic Information Processing > Folding, sorting and degradation
